Adenosylcobalamin biosynthesis in Chitinophaga fulva

Class: Cofactor biosynthesis. Proteins placed by automatic annotation (unreviewed entries).

Sub-pathway: cob(II)yrinate a,c-diamide from sirohydrochlorin (anaerobic route)
Step 6 of 10: cobalt-precorrin-5B (C(1))-methyltransferase (EC 2.1.1.195). Genes: cbiD (HHL17_24645, A0A848GST8)
  Co-precorrin-5B + S-adenosyl-L-methionine = Co-precorrin-6A + S-adenosyl-L-homocysteine [RHEA:26285]
Step 10 of 10: cobyrinate a,c-diamide synthase (glutamine-hydrolyzing) (EC 6.3.5.11). Genes: cbiA (HHL17_24695, A0A848GSV5)
  cob(II)yrinate + 2 L-glutamine + 2 ATP + 2 H2O = cob(II)yrinate a,c diamide + 2 L-glutamate + 2 ADP + 2 phosphate + 2 H(+) [RHEA:26289]

Sub-pathway: adenosylcobalamin from cob(II)yrinate a,c-diamide
Step 2 of 7: corrinoid adenosyltransferase (EC 2.5.1.17). Genes: HHL17_24620 (A0A848GPU0), HHL17_29965 (A0A848GSA0)
  2 cob(II)yrinate a,c diamide + reduced [electron-transfer flavoprotein] + 2 ATP = 2 adenosylcob(III)yrinate a,c-diamide + 2 triphosphate + oxidized [electron-transfer flavoprotein] + 3 H(+) [RHEA:11528]
  2 cob(II)alamin + reduced [electron-transfer flavoprotein] + 2 ATP = 2 adenosylcob(III)alamin + 2 triphosphate + oxidized [electron-transfer flavoprotein] + 3 H(+) [RHEA:28671]
Step 5 of 7: adenosylcobinamide-phosphate guanylyltransferase (EC 2.7.7.62); adenosylcobinamide kinase (EC 2.7.1.156). Genes: HHL17_01225 (A0A848GB01)
  adenosylcob(III)inamide phosphate + GTP + H(+) = adenosylcob(III)inamide-GDP + diphosphate [RHEA:22712]
  adenosylcob(III)inamide + ATP = adenosylcob(III)inamide phosphate + ADP + H(+) [RHEA:15769]
  adenosylcob(III)inamide + GTP = adenosylcob(III)inamide phosphate + GDP + H(+) [RHEA:15765]
Step 7 of 7: adenosylcobinamide-GDP ribazoletransferase (EC 2.7.8.26). Genes: cobS (HHL17_01235, A0A848GDF9)
  alpha-ribazole + adenosylcob(III)inamide-GDP = adenosylcob(III)alamin + GMP + H(+) [RHEA:16049]
  alpha-ribazole 5'-phosphate + adenosylcob(III)inamide-GDP = adenosylcob(III)alamin 5'-phosphate + GMP + H(+) [RHEA:23560]

Not placed at a step:
Other members. Genes: cobD (HHL17_15345, A0A848GNP4), cobQ (HHL17_15335, A0A848GPK7), cobI (HHL17_24670, A0A848GPV6), cbiE (HHL17_24660, A0A848GTG2), cobJ (HHL17_24665, A0A848GUL6), HHL17_24650 (A0A848GUV6)
